A KEGG organism pathway
Organism: Microvirga ossetica (Prokaryotes > Bacteria > Alphaproteobacteria > Microvirga)
Projected from a reference pathway through KEGG orthologs, so not all of it need apply to this organism.

## Genes
* BB934_20875: DNA-directed RNA polymerase subunit beta [K03043; EC 2.7.7.6]
* BB934_20880: DNA-directed RNA polymerase subunit beta' [K03046; EC 2.7.7.6]
* BB934_21035: DNA-directed RNA polymerase subunit alpha [K03040; EC 2.7.7.6]
* BB934_22665: DNA-directed RNA polymerase subunit omega [K03060; EC 2.7.7.6]

Name of this pathway: RNA polymerase - Microvirga ossetica
KEGG pathway moc03020
Class: Genetic Information Processing > Transcription
